Organism: Prunus mume
Source: PlantRegMap
Method: promoter scan with the factor's binding motif, no further support

Genes with the motif in their promoter (816):
LOC103318576, LOC103318673, LOC103318678, LOC103318697, LOC103318748, LOC103318762, LOC103318784, LOC103318795, LOC103318807, LOC103318856, LOC103318881, LOC103318938, LOC103319036, LOC103319051, LOC103319167, LOC103319199, LOC103319225, LOC103319233, LOC103319279, LOC103319286, LOC103319300, LOC103319332, LOC103319334, LOC103319344, LOC103319413,
LOC103319422, LOC103319431, LOC103319446, LOC103319505, LOC103319565, LOC103319566, LOC103319599, LOC103319605, LOC103319631, LOC103319635, LOC103319759, LOC103319800, LOC103319840, LOC103319847, LOC103319860, LOC103319890, LOC103319939, LOC103320072, LOC103320073, LOC103320110, LOC103320134, LOC103320135, LOC103320179, LOC103320191, LOC103320333,
LOC103320343, LOC103320344, LOC103320400, LOC103320406, LOC103320413, LOC103320414, LOC103320416, LOC103320420, LOC103320440, LOC103320537, LOC103320560, LOC103320587, LOC103320604, LOC103320609, LOC103320633, LOC103320665, LOC103320706, LOC103320711, LOC103320794, LOC103320830, LOC103320832, LOC103320859, LOC103320860, LOC103320870, LOC103320884,
LOC103320930, LOC103320943, LOC103321012, LOC103321079, LOC103321133, LOC103321144, LOC103321145, LOC103321161, LOC103321188, LOC103321204, LOC103321272, LOC103321305, LOC103321313, LOC103321364, LOC103321369, LOC103321381, LOC103321385, LOC103321421, LOC103321442, LOC103321477, LOC103321494, LOC103321506, LOC103321563, LOC103321583, LOC103321602,
LOC103321615, LOC103321621, LOC103321656, LOC103321660, LOC103321670, LOC103321697, LOC103321725, LOC103321742, LOC103321757, LOC103321769, LOC103321805, LOC103321806, LOC103321809, LOC103321813, LOC103321857, LOC103321876, LOC103321877, LOC103321888, LOC103321902, LOC103321906, LOC103321967, LOC103322007, LOC103322011, LOC103322043, LOC103322078,
LOC103322086, LOC103322116, LOC103322186, LOC103322195, LOC103322234, LOC103322240, LOC103322243, LOC103322305, LOC103322344, LOC103322439, LOC103322458, LOC103322469, LOC103322569, LOC103322576, LOC103322659, LOC103322663, LOC103322730, LOC103322759, LOC103322770, LOC103322785, LOC103322796, LOC103322809, LOC103322814, LOC103322873, LOC103322880,
LOC103322920, LOC103322953, LOC103322961, LOC103322962, LOC103322985, LOC103322997, LOC103323016, LOC103323052, LOC103323077, LOC103323079, LOC103323162, LOC103323171, LOC103323262, LOC103323279, LOC103323305, LOC103323327, LOC103323365, LOC103323366, LOC103323420, LOC103323421, LOC103323429, LOC103323438, LOC103323447, LOC103323488, LOC103323526,
LOC103323533, LOC103323632, LOC103323650, LOC103323686, LOC103323687, LOC103323698, LOC103323767, LOC103323768, LOC103323772, LOC103323785, LOC103323797, LOC103323808, LOC103323856, LOC103323861, LOC103323925, LOC103323949, LOC103323952, LOC103323958, LOC103324143, LOC103324186, LOC103324193, LOC103324217, LOC103324277, LOC103324328, LOC103324433,
LOC103324451, LOC103324497, LOC103324512, LOC103324516, LOC103324559, LOC103324714, LOC103324725, LOC103324763, LOC103324771, LOC103324778, LOC103324780, LOC103324800, LOC103324802, LOC103324872, LOC103324873, LOC103324916, LOC103324922, LOC103324923, LOC103324945, LOC103324992, LOC103325048, LOC103325119, LOC103325171, LOC103325180, LOC103325255,
LOC103325257, LOC103325298, LOC103325315, LOC103325319, LOC103325349, LOC103325359, LOC103325396, LOC103325409, LOC103325596, LOC103325642, LOC103325646, LOC103325689, LOC103325709, LOC103325728, LOC103325803, LOC103325804, LOC103325810, LOC103325832, LOC103325847, LOC103325906, LOC103325961, LOC103325991, LOC103325994, LOC103326061, LOC103326088,
LOC103326198, LOC103326312, LOC103326337, LOC103326395, LOC103326433, LOC103326470, LOC103326490, LOC103326499, LOC103326500, LOC103326501, LOC103326524, LOC103326525, LOC103326571, LOC103326601, LOC103326642, LOC103326726, LOC103326817, LOC103326868, LOC103326871, LOC103326894, LOC103326906, LOC103326959, LOC103326995, LOC103327034, LOC103327040,
LOC103327047, LOC103327064, LOC103327092, LOC103327099, LOC103327114, LOC103327116, LOC103327130, LOC103327138, LOC103327142, LOC103327163, LOC103327177, LOC103327182, LOC103327214, LOC103327231, LOC103327260, LOC103327273, LOC103327313, LOC103327330, LOC103327332, LOC103327358, LOC103327403, LOC103327546, LOC103327608, LOC103327625, LOC103327635,
LOC103327667, LOC103327702, LOC103327747, LOC103327751, LOC103327800, LOC103327811, LOC103327837, LOC103327860, LOC103327886, LOC103327940, LOC103327952, LOC103328044, LOC103328075, LOC103328091, LOC103328092, LOC103328101, LOC103328158, LOC103328159, LOC103328248, LOC103328250, LOC103328252, LOC103328272, LOC103328429, LOC103328480, LOC103328490,
LOC103328496, LOC103328549, LOC103328620, LOC103328635, LOC103328685, LOC103328688, LOC103328697, LOC103328796, LOC103328807, LOC103328844, LOC103328954, LOC103328972, LOC103328979, LOC103329020, LOC103329025, LOC103329048, LOC103329058, LOC103329148, LOC103329339, LOC103329340, LOC103329479, LOC103329514, LOC103329573, LOC103329606, LOC103329609,
LOC103329660, LOC103329752, LOC103329794, LOC103329865, LOC103329870, LOC103329911, LOC103329946, LOC103329947, LOC103329970, LOC103330001, LOC103330027, LOC103330064, LOC103330150, LOC103330244, LOC103330245, LOC103330279, LOC103330290, LOC103330323, LOC103330324, LOC103330360, LOC103330453, LOC103330525, LOC103330528, LOC103330557, LOC103330577,
LOC103330596, LOC103330617, LOC103330619, LOC103330685, LOC103330746, LOC103330753, LOC103330848, LOC103331039, LOC103331049, LOC103331063, LOC103331067, LOC103331084, LOC103331117, LOC103331125, LOC103331181, LOC103331200, LOC103331205, LOC103331210, LOC103331211, LOC103331228, LOC103331279, LOC103331283, LOC103331310, LOC103331314, LOC103331370,
LOC103331429, LOC103331449, LOC103331473, LOC103331530, LOC103331555, LOC103331621, LOC103331743, LOC103331796, LOC103331821, LOC103331921, LOC103331939, LOC103332031, LOC103332036, LOC103332053, LOC103332055, LOC103332087, LOC103332144, LOC103332163, LOC103332182, LOC103332188, LOC103332230, LOC103332232, LOC103332237, LOC103332248, LOC103332277,
LOC103332288, LOC103332306, LOC103332318, LOC103332319, LOC103332322, LOC103332329, LOC103332346, LOC103332376, LOC103332397, LOC103332616, LOC103332692, LOC103332731, LOC103332741, LOC103332865, LOC103332874, LOC103332934, LOC103333029, LOC103333031, LOC103333080, LOC103333175, LOC103333178, LOC103333190, LOC103333250, LOC103333256, LOC103333286,
LOC103333299, LOC103333330, LOC103333338, LOC103333362, LOC103333473, LOC103333485, LOC103333510, LOC103333545, LOC103333627, LOC103333688, LOC103333766, LOC103333768, LOC103333863, LOC103333900, LOC103333923, LOC103333965, LOC103334027, LOC103334038, LOC103334095, LOC103334099, LOC103334106, LOC103334123, LOC103334135, LOC103334184, LOC103334213,
LOC103334228, LOC103334234, LOC103334284, LOC103334325, LOC103334349, LOC103334441, LOC103334487, LOC103334489, LOC103334505, LOC103334566, LOC103334571, LOC103334575, LOC103334623, LOC103334630, LOC103334633, LOC103334675, LOC103334678, LOC103334689, LOC103334727, LOC103334754, LOC103334765, LOC103334794, LOC103334820, LOC103334839, LOC103334899,
LOC103335010, LOC103335069, LOC103335075, LOC103335089, LOC103335090, LOC103335131, LOC103335174, LOC103335255, LOC103335293, LOC103335308, LOC103335351, LOC103335358, LOC103335531, LOC103335653, LOC103335685, LOC103335770, LOC103335818, LOC103335858, LOC103335947, LOC103335950, LOC103335994, LOC103336029, LOC103336041, LOC103336090, LOC103336092,
LOC103336099, LOC103336114, LOC103336148, LOC103336188, LOC103336230, LOC103336234, LOC103336266, LOC103336319, LOC103336322, LOC103336332, LOC103336354, LOC103336368, LOC103336451, LOC103336459, LOC103336470, LOC103336497, LOC103336510, LOC103336540, LOC103336588, LOC103336671, LOC103336716, LOC103336721, LOC103336747, LOC103336748, LOC103336753,
LOC103336791, LOC103336794, LOC103336809, LOC103336825, LOC103336845, LOC103336898, LOC103336962, LOC103336982, LOC103336986, LOC103336994, LOC103337022, LOC103337074, LOC103337085, LOC103337110, LOC103337165, LOC103337182, LOC103337193, LOC103337196, LOC103337219, LOC103337271, LOC103337279, LOC103337307, LOC103337343, LOC103337351, LOC103337393,
LOC103337496, LOC103337545, LOC103337563, LOC103337637, LOC103337673, LOC103337720, LOC103337722, LOC103337837, LOC103337846, LOC103337857, LOC103337898, LOC103337926, LOC103337957, LOC103337961, LOC103337968, LOC103338186, LOC103338199, LOC103338211, LOC103338296, LOC103338317, LOC103338335, LOC103338346, LOC103338416, LOC103338443, LOC103338480,
LOC103338578, LOC103338633, LOC103338652, LOC103338683, LOC103338751, LOC103338870, LOC103338909, LOC103338958, LOC103338973, LOC103339038, LOC103339042, LOC103339053, LOC103339136, LOC103339147, LOC103339168, LOC103339243, LOC103339286, LOC103339292, LOC103339302, LOC103339511, LOC103339541, LOC103339553, LOC103339575, LOC103339725, LOC103339728,
LOC103339790, LOC103339842, LOC103339886, LOC103339888, LOC103339965, LOC103339966, LOC103340009, LOC103340017, LOC103340024, LOC103340034, LOC103340081, LOC103340097, LOC103340152, LOC103340172, LOC103340193, LOC103340205, LOC103340210, LOC103340223, LOC103340254, LOC103340271, LOC103340297, LOC103340298, LOC103340323, LOC103340354, LOC103340356,
LOC103340364, LOC103340368, LOC103340379, LOC103340508, LOC103340531, LOC103340581, LOC103340594, LOC103340649, LOC103340777, LOC103340826, LOC103340886, LOC103340890, LOC103340902, LOC103340923, LOC103340930, LOC103340947, LOC103341001, LOC103341057, LOC103341070, LOC103341188, LOC103341248, LOC103341249, LOC103341288, LOC103341303, LOC103341304,
LOC103341399, LOC103341423, LOC103341430, LOC103341438, LOC103341573, LOC103341604, LOC103341622, LOC103341643, LOC103341669, LOC103341688, LOC103341722, LOC103341735, LOC103341763, LOC103341764, LOC103341816, LOC103341908, LOC103341984, LOC103342158, LOC103342179, LOC103342181, LOC103342225, LOC103342240, LOC103342241, LOC103342242, LOC103342247,
LOC103342252, LOC103342279, LOC103342342, LOC103342421, LOC103342445, LOC103342521, LOC103342529, LOC103342587, LOC103342607, LOC103342630, LOC103342672, LOC103342693, LOC103342792, LOC103342809, LOC103342823, LOC103342838, LOC103342868, LOC103342938, LOC103342969, LOC103342986, LOC103343045, LOC103343115, LOC103343315, LOC103343328, LOC103343366,
LOC103343417, LOC103343421, LOC103343436, LOC103343465, LOC103343538, LOC103343561, LOC103343574, LOC103343576, LOC103343584, LOC103343643, LOC103343662, LOC103343695, LOC103343697, LOC103343723, LOC103343771, LOC103343814, LOC103343816, LOC103343859, LOC103344009, LOC103344024, LOC103344029, LOC103344054, LOC103344065, LOC103344111, LOC103344150,
LOC103344174, LOC103344189, LOC103344239, LOC103344291, LOC103344297, LOC103344467, LOC103344578, LOC103344579, LOC103344584, LOC103344604, LOC103344619, LOC103344657, LOC103344680, LOC107880066, LOC107880140, LOC107880268, LOC107880276, LOC107880278, LOC107880359, LOC107880363, LOC107880441, LOC107880500, LOC107880513, LOC107880521, LOC107880527,
LOC107880544, LOC107880547, LOC107880551, LOC107880688, LOC107880725, LOC107880751, LOC107880757, LOC107880786, LOC107880814, LOC107880815, LOC107880828, LOC107880896, LOC107880905, LOC107881002, LOC107881017, LOC107881020, LOC107881127, LOC107881164, LOC107881193, LOC107881235, LOC107881252, LOC107881362, LOC107881377, LOC107881418, LOC107881439,
LOC107881493, LOC107881577, LOC107881586, LOC107881587, LOC107881611, LOC107881671, LOC107881709, LOC107881743, LOC107881806, LOC107881863, LOC107882062, TRNAF-GAA, TRNAN-GUU, TRNAQ-CUG, TRNAT-AGU, TRNAV-CAC

Regulon: LOC103319946 targets
Product: Integrase-type DNA-binding superfamily protein
